D-xylose degradation in Aspergillus ibericus CBS 121593

Class: Carbohydrate metabolism. Proteins placed by automatic annotation (unreviewed entries).

Member: D-xylose reductase (NADH) (EC 1.1.1.430); D-xylose reductase [NAD(P)H] (EC 1.1.1.307); D-xylose reductase (NADPH) (EC 1.1.1.431). Genes: BO80DRAFT_408124 (A0A395GYL7)
  xylitol + NAD(+) = D-xylose + NADH + H(+) [RHEA:27441]
  xylitol + NADP(+) = D-xylose + NADPH + H(+) [RHEA:27445]
